RNA processing > mRNA silencing > miRNA pathway > miRNA nuclear export factor (HASTY)
Setaria viridis, MapMan bin assignment (PLAZA 5.0)

Identifier: 16.9.2.5
Parent bin: RNA processing > mRNA silencing > miRNA pathway

Genes assigned to this bin (1):
- LOC117856796 (protein HASTY 1)
